Entner-Doudoroff pathway in Leminorella richardii NCTC12151

Genome GCF_900478135.1 (Gammaproteobacteria); 1 of 1 orthologous groups present.

- Eda, 2-keto-3-deoxy-6-phosphogluconate aldolase (COG0800; EC 4.1.2.14): DQM29_RS00330 (WP_111738781.1, 207 aa), DQM29_RS03585 (WP_111739346.1, 212 aa), DQM29_RS04435 (WP_111739493.1, 205 aa), DQM29_RS09620 (WP_111740491.1, 213 aa)
